Organism: Companilactobacillus farciminis. Proteins placed by automatic annotation (unreviewed entries).

Sub-pathway: D-fructose 6-phosphate from N-acetylneuraminate
Step 3 of 5: N-acylglucosamine-6-phosphate 2-epimerase (EC 5.1.3.9). Genes: nanE (C5L30_001414, A0A4R5NC02)
  an N-acyl-D-glucosamine 6-phosphate = an N-acyl-D-mannosamine 6-phosphate [RHEA:23932]
Step 5 of 5: glucosamine-6-phosphate deaminase (EC 3.5.99.6). Genes: nagB (C5L30_001738, A0A4R5NBT4)
  alpha-D-glucosamine 6-phosphate + H2O = beta-D-fructose 6-phosphate + NH4(+) [RHEA:12172]

Pathway: N-acetylneuraminate degradation (amino-sugar metabolism) in Companilactobacillus farciminis.
